Organism: Neptunomonas qingdaonensis. Proteins placed by automatic annotation (unreviewed entries).

Sub-pathway: pyridoxine 5'-phosphate from D-erythrose 4-phosphate
Step 2 of 5: 4-phosphoerythronate dehydrogenase (EC 1.1.1.290). Genes: pdxB (SAMN05216175_104118, A0A1I2Q487)
  4-phospho-D-erythronate + NAD(+) = (R)-3-hydroxy-2-oxo-4-phosphooxybutanoate + NADH + H(+) [RHEA:18829]
Step 3 of 5: phosphoserine transaminase (EC 2.6.1.52). Genes: serC (SAMN05216175_1028, A0A1I2MP06)
  O-phospho-L-serine + 2-oxoglutarate = 3-phosphooxypyruvate + L-glutamate [RHEA:14329]
  4-(phosphooxy)-L-threonine + 2-oxoglutarate = (R)-3-hydroxy-2-oxo-4-phosphooxybutanoate + L-glutamate [RHEA:16573]
Step 4 of 5: 4-hydroxythreonine-4-phosphate dehydrogenase (EC 1.1.1.262). Genes: pdxA (SAMN05216175_102122, A0A1I2MVJ7)
  4-(phosphooxy)-L-threonine + NAD(+) = 3-amino-2-oxopropyl phosphate + CO2 + NADH [RHEA:32275]
Step 5 of 5: pyridoxine 5'-phosphate synthase (EC 2.6.99.2). Genes: pdxJ (SAMN05216175_10716, A0A1I2S0U2)
  3-amino-2-oxopropyl phosphate + 1-deoxy-D-xylulose 5-phosphate = pyridoxine 5'-phosphate + phosphate + 2 H2O + H(+) [RHEA:15265]

Pathway: pyridoxine 5'-phosphate biosynthesis (cofactor biosynthesis) in Neptunomonas qingdaonensis.
